Organism: Macrococcoides canis. Proteins placed by automatic annotation (unreviewed entries).

Member: phosphatidylglycerol--prolipoprotein diacylglyceryl transferase (EC 2.5.1.145). Genes: lgt (MCCS_07190, A0A1W7A9S5)
  L-cysteinyl-[prolipoprotein] + a 1,2-diacyl-sn-glycero-3-phospho-(1'-sn-glycerol) = an S-1,2-diacyl-sn-glyceryl-L-cysteinyl-[prolipoprotein] + sn-glycerol 1-phosphate + H(+) [RHEA:56712]

Pathway: lipoprotein biosynthesis (diacylglyceryl transfer) (protein modification) in Macrococcoides canis.
